A KEGG organism pathway
Organism: Ochotona princeps (American pika) (Eukaryotes > Animals > Mammals > Lagomorpha)
Derived from the reference map by orthology, which does not show that the pathway is active here.

## Interactions and regulation (reference wiring, genes placed by orthology)
Key: -> activation, -| inhibition, => induced expression, =| repressed expression, --- binding, -+- dissociation, ..> indirect effect, -/- lost interaction, ... state change.
CSF1 -> CSF1R
CSF1R -> GRB2; PIK3R1 group (PIK3R1, PIK3R3, PIK3R2, PIK3CA, PIK3CB, PIK3CD) (indirect effect)
GRB2 -> MAPK3/101525427 [ERK] (indirect effect)
PIK3R1 group -> AKT1/AKT3/AKT2 (indirect effect)
IFNG -> IFNGR1/IFNGR2
IFNGR1/IFNGR2 -> STAT1 (indirect effect)
STAT1 -| TRAF6/TRAF2 (indirect effect)
TRAF6/TRAF2 -> the complex of MAP3K7 + TAB1/TAB2
TRAF6/TRAF2 --- LCK/FYN; GAB2
TRAF6/TRAF2 -> RAC1/101527518 [RAC1]; MAP3K14 (indirect effect)
LCK/FYN -> PIK3R1 group (indirect effect)
MAP3K14 -> CHUK (phosphorylation)
CHUK -> RELB/NFKB2 (phosphorylation)
RELB/NFKB2 => NFATC1; IFNB1
GAB2 --- PLCG2
RAC1/101527518 [RAC1] -> NOX1 group (NOX1, NCF2, NCF1, NCF4, 105941756 [CYBA])
IL1A/IL1B -> IL1R1
IL1R1 -> TRAF6/TRAF2 (indirect effect)
CYLD -| TRAF6/TRAF2
CYLD --- SQSTM1
SQSTM1 --- TRAF6/TRAF2
TNF -> TNFRSF1A
TNFRSF1A -> TRAF6/TRAF2
TGFB1/TGFB2/101529904 [TGFB1] -> TGFBR1/TGFBR2
TNFRSF11B -| TNFSF11/101526376 [TNFSF11]
TNFSF11/101526376 [TNFSF11] -> TNFRSF11A
TNFRSF11A -> TRAF6/TRAF2
TNFRSF11A -> BTK/TEC (indirect effect)
TNFRSF11A -> FCGR2B group (FCGR2B, 101529546 [FCGR1A], 101529790 [FCGR1A], 101522808 [FCGR2A], 101522313 [FCGR3], 118758563 [FCGR3]); TYROBP (phosphorylation, indirect effect)
BTK/TEC -> PLCG2 (phosphorylation)
BTK/TEC --- BLNK/LCP2
BLNK/LCP2 --- PLCG2
FHL2 -| TRAF6/TRAF2
MAP3K7 -> MAP2K1; MAP2K6; MAP2K7 (phosphorylation, indirect effect)
MAP3K7 -> IKBKB (phosphorylation)
IKBKB phosphorylates NFKBIA
NFKBIA -+- NFKB1/RELA
NFKB1/RELA => NFATC1; IFNB1
MAP2K6 -> MAPK11 group (MAPK11, MAPK12, MAPK14, MAPK13) (phosphorylation)
MAPK11 group -> FOS group (FOS, FOSL1, FOSL2, JUN, JUNB, 101518762 [FOSB]) (phosphorylation)
FOS group => NFATC1; IFNB1; CTSK; ACP5; CALCR; ITGB3
MAP2K7 -> MAPK8/MAPK9/MAPK10 (phosphorylation)
MAPK8/MAPK9/MAPK10 -> FOS group (phosphorylation)
the complex of OSCAR/101535408 [LILR] + FCGR2B group --- SYK
SYK -> BLNK/LCP2 (phosphorylation)
the complex of TREM2/101520581 [SIRPA_B1_G]/101520822 [SIRPA_B1_G] + TYROBP --- SYK
Hydrogen peroxide -> MAPK11 group; MAPK8/MAPK9/MAPK10 (indirect effect)
PPP3CC group (PPP3CC, PPP3CB, PPP3CA, PPP3R1, PPP3R2) -> NFATC1 (dephosphorylation)
NFATC1 => CTSK; ACP5; CALCR; ITGB3
IFNB1 -> IFNAR2
IFNAR2 --- JAK1/TYK2
JAK1/TYK2 -> STAT1/STAT2 (phosphorylation)
STAT1/STAT2 --- IRF9
IRF9 -| FOS (indirect effect)
SOCS1/SOCS3 --- JAK1/TYK2
CAMK4 -> CREB1 (phosphorylation)
CREB1 => CTSK; ACP5; CALCR; ITGB3; FOS
PPARG => FOS

## Genes
PIK3CA (101519449): phosphatidylinositol 4,5-bisphosphate 3-kinase catalytic subunit alpha isoform [K00922; EC 2.7.1.153]
PIK3CB (101533024): phosphatidylinositol 4,5-bisphosphate 3-kinase catalytic subunit beta isoform [K00922; EC 2.7.1.153]
PIK3CD (101533851): phosphatidylinositol 4,5-bisphosphate 3-kinase catalytic subunit delta isoform isoform X3 [K00922; EC 2.7.1.153]
CTSK (101525281): cathepsin K [K01371; EC 3.4.22.38]
NFKB1 (101531611): LOW QUALITY PROTEIN: nuclear factor NF-kappa-B p105 subunit [K02580]
PIK3R1 (101517982): phosphatidylinositol 3-kinase regulatory subunit alpha isoform X1 [K02649]
PIK3R3 (101528030): phosphatidylinositol 3-kinase regulatory subunit gamma isoform X1 [K02649]
PIK3R2 (101532354): phosphatidylinositol 3-kinase regulatory subunit beta [K02649]
TNF (101525561): tumor necrosis factor isoform X2 [K03156]
TNFRSF1A (101530319): tumor necrosis factor receptor superfamily member 1A [K03158]
TRAF2 (101527835): TNF receptor-associated factor 2 isoform X2 [K03173; EC 2.3.2.27]
TRAF6 (101518298): TNF receptor-associated factor 6 [K03175; EC 2.3.2.27]
PPP3CC (101520360): serine/threonine-protein phosphatase 2B catalytic subunit gamma isoform [K04348; EC 3.1.3.16]
PPP3CB (101525028): serine/threonine-protein phosphatase 2B catalytic subunit beta isoform isoform X2 [K04348; EC 3.1.3.16]
PPP3CA (101532074): serine/threonine-protein phosphatase 2B catalytic subunit alpha isoform isoform X1 [K04348; EC 3.1.3.16]
GRB2 (101531037): growth factor receptor-bound protein 2 isoform X1 [K04364]
MAP2K1 (101533612): dual specificity mitogen-activated protein kinase kinase 1 [K04368; EC 2.7.12.2]
101525427: mitogen-activated protein kinase 1 [K04371; EC 2.7.11.24]
MAPK3 (101530701): mitogen-activated protein kinase 3 isoform X1 [K04371; EC 2.7.11.24]
FOS (101526067): proto-oncogene c-Fos isoform X1 [K04379]
IL1A (101534324): interleukin-1 alpha [K04383]
IL1R1 (101519459): interleukin-1 receptor type 1 [K04386]
TGFBR2 (101534968): TGF-beta receptor type-2 isoform X1 [K04388; EC 2.7.11.30]
101527518: ras-related C3 botulinum toxin substrate 1-like [K04392]
RAC1 (101532428): ras-related C3 botulinum toxin substrate 1 [K04392]
TAB1 (101519619): TGF-beta-activated kinase 1 and MAP3K7-binding protein 1 [K04403]
TAB2 (101517735): TGF-beta-activated kinase 1 and MAP3K7-binding protein 2 [K04404]
MAP3K7 (101533713): mitogen-activated protein kinase kinase kinase 7 isoform X1 [K04427; EC 2.7.11.25]
MAP2K7 (101518825): dual specificity mitogen-activated protein kinase kinase 7 isoform X1 [K04431; EC 2.7.12.2]
MAP2K6 (101519949): dual specificity mitogen-activated protein kinase kinase 6 [K04433; EC 2.7.12.2]
MAPK8 (101518695): mitogen-activated protein kinase 8 [K04440; EC 2.7.11.24]
MAPK9 (101524844): mitogen-activated protein kinase 9 isoform X1 [K04440; EC 2.7.11.24]
MAPK10 (101531453): mitogen-activated protein kinase 10 isoform X1 [K04440; EC 2.7.11.24]
MAPK11 (101524339): mitogen-activated protein kinase 11 [K04441; EC 2.7.11.24]
MAPK12 (101524571): mitogen-activated protein kinase 12 isoform X1 [K04441; EC 2.7.11.24]
MAPK14 (101525120): mitogen-activated protein kinase 14 isoform X1 [K04441; EC 2.7.11.24]
MAPK13 (101525684): mitogen-activated protein kinase 13 [K04441; EC 2.7.11.24]
NFATC1 (101518851): nuclear factor of activated T-cells, cytoplasmic 1 [K04446]
JUN (101521685): transcription factor AP-1 [K04448]
AKT1 (101519021): RAC-alpha serine/threonine-protein kinase [K04456; EC 2.7.11.1]
AKT3 (101525801): RAC-gamma serine/threonine-protein kinase isoform X1 [K04456; EC 2.7.11.1]
AKT2 (101533296): RAC-beta serine/threonine-protein kinase [K04456; EC 2.7.11.1]
MAP3K14 (101516061): mitogen-activated protein kinase kinase kinase 14 [K04466; EC 2.7.11.25]
CHUK (101536073): inhibitor of nuclear factor kappa-B kinase subunit alpha [K04467; EC 2.7.11.10]
NFKB2 (101533623): nuclear factor NF-kappa-B p100 subunit [K04469]
FOSL1 (101527172): fos-related antigen 1 isoform X1 [K04502]
IL1B (101529213): interleukin-1 beta [K04519]
CALCR (101531421): calcitonin receptor [K04576]
TGFBR1 (101533160): TGF-beta receptor type-1 [K04674; EC 2.7.11.30]
IFNG (101517557): interferon gamma [K04687]
IRF9 (101535928): interferon regulatory factor 9 [K04693]
SOCS1 (101529126): suppressor of cytokine signaling 1 [K04694]
SOCS3 (101522074): suppressor of cytokine signaling 3 [K04696]
NFKBIA (101536420): NF-kappa-B inhibitor alpha [K04734]
RELA (101530066): transcription factor p65 [K04735]
ITPR1 (101524859): inositol 1,4,5-trisphosphate receptor type 1 [K04958]
ITPR2 (101526097): inositol 1,4,5-trisphosphate receptor type 2 [K04959]
ITPR3 (101516441): inositol 1,4,5-trisphosphate receptor type 3 isoform X2 [K04960]
CSF1R (101516664): macrophage colony-stimulating factor 1 receptor isoform X1 [K05090; EC 2.7.10.1]
IFNAR2 (101524335): interferon alpha/beta receptor 2 [K05131]
IFNGR1 (101531101): interferon gamma receptor 1 [K05132]
IFNGR2 (101527415): interferon gamma receptor 2 [K05133]
TNFRSF11A (101523989): tumor necrosis factor receptor superfamily member 11A [K05147]
TNFRSF11B (101536316): tumor necrosis factor receptor superfamily member 11B [K05148]
IFNB1 (101533318): interferon beta [K05415]
CSF1 (101530838): macrophage colony-stimulating factor 1 [K05453]
101526376: tumor necrosis factor ligand superfamily member 11 [K05473]
TNFSF11 (101532341): tumor necrosis factor ligand superfamily member 11 isoform X1 [K05473]
FYN (101517134): tyrosine-protein kinase Fyn isoform X1 [K05703; EC 2.7.10.2]
ATP2A1 (101528226): sarcoplasmic/endoplasmic reticulum calcium ATPase 1 isoform X1 [K05853; EC 7.2.2.10]
ATP2A2 (101534415): sarcoplasmic/endoplasmic reticulum calcium ATPase 2 [K05853; EC 7.2.2.10]
ATP2A3 (101534898): sarcoplasmic/endoplasmic reticulum calcium ATPase 3 [K05853; EC 7.2.2.10]
SYK (101521299): tyrosine-protein kinase SYK [K05855; EC 2.7.10.2]
LCK (101518566): tyrosine-protein kinase Lck isoform X1 [K05856; EC 2.7.10.2]
PLCG2 (101526399): 1-phosphatidylinositol 4,5-bisphosphate phosphodiesterase gamma-2 [K05859; EC 3.1.4.11]
CAMK4 (101525109): calcium/calmodulin-dependent protein kinase type IV [K05869; EC 2.7.11.17]
CREB1 (101532574): cyclic AMP-responsive element-binding protein 1 isoform X1 [K05870]
PPP3R1 (101516165): calcineurin subunit B type 1 isoform X1 [K06268]
PPP3R2 (101517961): calcineurin subunit B type 2 [K06268]
101522313: low affinity immunoglobulin gamma Fc region receptor III-B-like [K06463]
118758563: low affinity immunoglobulin gamma Fc region receptor III-A-like [K06463]
101522808: low affinity immunoglobulin gamma Fc region receptor III-like [K06472]
ITGB3 (101535964): integrin beta-3 [K06493]
101529546: high affinity immunoglobulin gamma Fc receptor I-like [K06498]
101529790: high affinity immunoglobulin gamma Fc receptor I-like [K06498]
101535408: leukocyte immunoglobulin-like receptor [K06512]
101520581: tyrosine-protein phosphatase non-receptor type substrate 1 [K06551]
101520822: tyrosine-protein phosphatase non-receptor type substrate 1-like [K06551]
IKBKB (101517015): inhibitor of nuclear factor kappa-B kinase subunit beta isoform X1 [K07209; EC 2.7.11.10]
IKBKG (101535976): NF-kappa-B essential modulator [K07210]
LCP2 (101535772): lymphocyte cytosolic protein 2 [K07361]
TEC (101533868): tyrosine-protein kinase Tec isoform X1 [K07364; EC 2.7.10.2]
BTK (101516844): tyrosine-protein kinase BTK isoform X1 [K07370; EC 2.7.10.2]
BLNK (101518447): B-cell linker protein [K07371]
TYROBP (101530146): TYRO protein tyrosine kinase binding protein [K07992]
NOX1 (101535940): NADPH oxidase 1 isoform X1 [K08008]
105941756: cytochrome b-245 light chain [K08009]
NCF2 (101522690): neutrophil cytosol factor 2 [K08010]
NCF1 (101524956): neutrophil cytosol factor 1 isoform X2 [K08011]
NCF4 (101533751): neutrophil cytosol factor 4 [K08012]
GAB2 (101524341): GRB2-associated-binding protein 2 [K08091]
PPARG (101533802): peroxisome proliferator-activated receptor gamma isoform X1 [K08530]
CYLD (101518936): ubiquitin carboxyl-terminal hydrolase CYLD isoform X2 [K08601; EC 3.4.19.12]
JUNB (101519957): transcription factor jun-B [K09028]
101518762: protein FosB [K09029]
FOSL2 (101521945): fos-like antigen 2 [K09030]
RELB (101523567): transcription factor RelB isoform X1 [K09253]
SPI1 (101525595): transcription factor PU.1 [K09438]
MITF (101517467): microphthalmia-associated transcription factor isoform X1 [K09455]
JAK1 (101535293): tyrosine-protein kinase JAK1 [K11217; EC 2.7.10.2]
TYK2 (101521104): non-receptor tyrosine-protein kinase TYK2 [K11219; EC 2.7.10.2]
STAT1 (101525476): signal transducer and activator of transcription 1-alpha/beta [K11220]
STAT2 (101536685): signal transducer and activator of transcription 2 [K11221]
FCGR2B (101523293): low affinity immunoglobulin gamma Fc region receptor II-b [K12560]
101529904: transforming growth factor beta-1 proprotein-like [K13375]
TGFB1 (101533379): transforming growth factor beta-1 proprotein [K13375]
TGFB2 (101516556): transforming growth factor beta-2 proprotein isoform X1 [K13376]
OSCAR (101536375): osteoclast-associated immunoglobulin-like receptor [K14377]
TREM2 (101527073): triggering receptor expressed on myeloid cells 2 [K14378]
ACP5 (101525545): tartrate-resistant acid phosphatase type 5 [K14379; EC 3.1.3.2]
FHL2 (101529150): four and a half LIM domains protein 2 [K14380]
SQSTM1 (101524376): sequestosome-1 isoform X1 [K14381]
NFATC2 (101525829): LOW QUALITY PROTEIN: nuclear factor of activated T-cells, cytoplasmic 2 [K17332]
TMEM64 (101523475): transmembrane protein 64 [K26770]

The pathway described above: Osteoclast differentiation - Ochotona princeps (American pika)
KEGG pathway opi04380
Class: Organismal Systems > Development and regeneration
